Daldinia caldariorum CBS 122874 v1.0 (Dalcal1)

Carbohydrate-active enzymes of this genome, by CAZy family (JGI protein ids).
Taxonomy ID: 326644
Lineage: cellular organisms; Eukaryota; Opisthokonta; Fungi; Dikarya; Ascomycota; saccharomyceta; Pezizomycotina; leotiomyceta; sordariomyceta; Sordariomycetes; Xylariomycetidae; Xylariales; Hypoxylaceae; Daldinia
PMID: 34797921
Glycoside Hydrolases (GH) in 239 proteins; GlycosylTransferases (GT) in 87 proteins; Polysaccharide Lyases (PL) in 9 proteins; Carbohydrate Esterases (CE) in 25 proteins; Auxiliary Activitys (AA) in 78 proteins; Carbohydrate-Binding Modules (CBM) in 47 proteins

GH1 (2): 452791; 464350
GH2 (9): 410826; 464002; 411661; 376511; 422626; 449054; 467326; 465541; 105368
GH3 (14): 453630; 451972; 408696; 445269; 422546; 226335; 328269; 454988; 408011; 436255; 452458; 457130; 240733; 450385
GH5 (14): 138192; 432315; 426517; 197619; 425224; 440878; 412014; 304316; 453884; 423259; 467510; 447165; 410814; 139738
GH6 (1): 459274
GH7 (5): 407485; 220840; 449219; 466679; 299480
GH10 (3): 461264; 101962; 106213
GH11 (3): 363357; 98167; 460849
GH13 (3): 230382; 118099; 135076
GH13+GH133 (1): 419825
GH15 (1): 436891
GH15+CBM20 (1): 467477
GH16 (16): 73092; 461405; 458226; 333734; 449109; 463567; 118803; 463565; 441593; 227266; 432124; 461000; 64167; 23035; 454855; 423743
GH16+CBM1 (1): 69632
GH17 (7): 308164; 456741; 460379; 20967; 407626; 81314; 329157
GH18 (13): 307727; 284752; 85928; 453755; 450846; 121675; 421244; 452605; 449280; 130387; 447651; 453647; 196795
GH18+CBM18+GH18 (1): 440264
GH20 (2): 109182; 151254
GH25 (1): 453862
GH27 (1): 469218
GH27+CBMnc (1): 237694
GH28 (3): 460680; 415955; 432120
GH29 (2): 468675; 213473
GH30 (3): 430728; 425681; 128709
GH31 (4): 447917; 462160; 444811; 373580
GH32 (1): 323890
GH35 (4): 380477; 85841; 452594; 464597
GH36 (2): 446938; 452391
GH37 (2): 451241; 451167
GH38 (1): 433237
GH43 (11): 211799; 245216; 454401; 411801; 467972; 407768; 268079; 373497; 410341; 453215; 423120
GH43+CBM35 (3): 139861; 358909; 434672
GH43+CBM66 (1): 421310
GH43+CBM91 (3): 387122; 3509; 459313
GH45 (1): 444324
GH47 (9): 33978; 318650; 323915; 444554; 221206; 424672; 429233; 215794; 424085
GH51 (2): 117913; 413651
GH53 (1): 308048
GH55 (6): 430956; 458668; 450499; 39495; 426018; 161689
GH62 (1): 82329
GH63 (1): 76498
GH64 (3): 458109; 422052; 409835
GH67 (1): 426507
GH71 (2): 354431; 462826
GH72 (4): 166041; 453301; 413348; 174491
GH72+CBM43 (2): 411248; 463785
GH74 (1): 409788
GH75 (1): 39153
GH76 (11): 419446; 450909; 376591; 356776; 273446; 99145; 434539; 467154; 73048; 116033; 452985
GH78 (2): 449138; 420740
GH79 (4): 444653; 454666; 468746; 213221
GH81 (1): 464896
GH88 (1): 102763
GH92 (6): 411611; 440780; 452032; 463272; 407621; 468905
GH93 (4): 446666; 99768; 187934; 144499
GH94 (1): 35337
GH105 (3): 9663; 250839; 239440
GH115 (1): 443122
GH125 (3): 290396; 440824; 39017
GH127 (1): 381763
GH128 (3): 41797; 184834; 445279
GH131 (1): 431187
GH132 (2): 349822; 258108
GH142 (1): 468493
GH152 (1): 434657
GH154 (1): 460620
GHnc (8): 124548; 415662; 433086; 465921; 456158; 459119; 260582; 471582
GT1 (6): 179720; 241734; 383998; 247385; 423278; 206545
GT2 (12): 282703; 452267; 419245; 209795; 65400; 424768; 452076; 428611; 451809; 419713; 468144; 281224
GT3 (1): 445242
GT4 (5): 415466; 231341; 449815; 414078; 412931
GT8 (3): 470514; 414187; 430664
GT15 (6): 421082; 409818; 111592; 427221; 446726; 439550
GT20 (3): 419918; 141929; 440718
GT21 (1): 419776
GT22 (4): 49798; 417839; 439348; 461382
GT24 (1): 422962
GT31 (2): 171480; 436701
GT32 (2): 425314; 13876
GT33 (1): 269133
GT34 (2): 451681; 165043
GT35 (1): 450688
GT39 (3): 182316; 420992; 408448
GT41 (1): 458477
GT48 (1): 457973
GT50 (1): 438219
GT57 (2): 423602; 433228
GT58 (1): 288222
GT59 (1): 270272
GT62 (3): 432810; 94942; 433291
GT66 (1): 429347
GT69 (2): 42473; 315264
GT76 (1): 39998
GT90 (5): 448623; 436689; 444640; 447954; 58812
GT139 (1): 446729
GTnc (14): 336167; 322888; 390484; 467243; 446220; 429820; 304726; 13706; 344551; 97032; 455228; 446289; 448837; 400775
PL1 (2): 449818; 282561
PL4 (4): 450000; 412114; 354466; 447941
PL20 (1): 441972
PL26 (1): 463987
PL42 (1): 452969
CE1 (4): 429969; 470299; 449605; 410831
CE3 (2): 347576; 415121
CE4 (2): 440855; 457477
CE5 (5): 463589; 457606; 159294; 453971; 464904
CE8 (1): 455063
CE9 (1): 4776
CE12 (2): 241317; 464130
CE15 (2): 462879; 447694
CE16 (2): 430579; 454761
CEnc (2): 409280; 446660
AA1 (8): 471227; 173552; 449214; 465046; 470218; 450125; 429913; 468519
AA2 (2): 409721; 451687
AA3 (21): 469075; 325262; 360190; 468865; 287513; 125355; 464423; 412961; 470241; 442964; 73996; 422691; 453624; 167240; 145499; 422771; 128589; 401695; 460744; 463120; 450157
AA4 (3): 160148; 443349; 421998
AA5 (1): 348011
AA6 (1): 444140
AA7 (1): 245434
AA8 (3): 354788; 244045; 470233
AA8+AA3 (1): 95223
AA8+AA3+CBM1 (1): 464090
AA9 (20): 414267; 441902; 447690; 212833; 418099; 279991; 41606; 95297; 417750; 464709; 418353; 464761; 440759; 424525; 463617; 432317; 438425; 21349; 18936; 435951
AA9+CBM1 (4): 457041; 362417; 432468; 415868
AA11 (4): 427119; 171007; 466693; 35164
AA12 (3): 452518; 355752; 453363
AA13+CBM20 (1): 85797
AA14 (1): 459038
AA16 (1): 453643
CBM1+GH5 (1): 461718
CBM1+GH6 (1): 453562
CBM18+CBM18 (1): 458572
CBM18+CBM18+CBM18 (1): 91131
CBM18+CBM18+CBM18+CE4 (1): 471500
CBM18+CBM18+GH18 (1): 91267
CBM18+CE4+CBM18+CBM18 (1): 462480
CBM18+GH16 (1): 135506
CBM21 (1): 450623
CBM48 (1): 465864
CBM48+GH13 (1): 449606
CBM50 (3): 323774; 36474; 279760
CBM50+CBM18+CBM18+CBM18 (1): 41925
CBM50+CBM18+GH18 (2): 466946; 466132
CBM50+CBM50 (3): 151589; 419603; 465772
CBM50+CBM50+CBM18+GH18 (1): 432867
CBM52 (1): 452652
CBMnc (2): 425237; 371867